Organism: Acer yangbiense. Proteins placed by automatic annotation (unreviewed entries).

Member: glutamate synthase (NADH) (EC 1.4.1.14). Genes: EZV62_006159 (A0A5C7IQY1)
  2 L-glutamate + NAD(+) = L-glutamine + 2-oxoglutarate + NADH + H(+) [RHEA:13753]
Other members. Genes: EZV62_005103 (A0A5C7IM35)

Pathway: nitrogen metabolism (energy metabolism) in Acer yangbiense.
